A KEGG organism pathway
Organism: Riemerella anatipestifer ATCC 11845 = DSM 15868 (Prokaryotes > Bacteria > Bacteroidota > Riemerella)
Derived from the reference map by orthology, which does not show that the pathway is active here.

Reaction sequence 1:
1) UMP <=> UDP. ATP + UMP <=> ADP + UDP (R00158, EC 2.7.4.22). Catalysed by uridylate kinase: RA0C_0194.
2) UDP <=> UTP. ATP + UDP <=> ADP + UTP (R00156, EC 2.7.4.6). Catalysed by nucleoside-diphosphate kinase: RA0C_2003.
3) UTP => CTP. ATP + UTP + Ammonia <=> ADP + Orthophosphate + CTP (R00571, EC 6.3.4.2). Catalysed by CTP synthase: RA0C_1017. Alternatively: ATP + UTP + L-Glutamine + H2O <=> ADP + Orthophosphate + CTP + L-Glutamate (R00573, EC 6.3.4.2). Catalysed by CTP synthase: RA0C_1017.
4) CTP <=> CDP. ATP + CDP <=> ADP + CTP (R00570, EC 2.7.4.6). Catalysed by nucleoside-diphosphate kinase: RA0C_2003.

Reaction sequence 2:
1) ADP => dADP. dADP + Thioredoxin disulfide + H2O <=> Thioredoxin + ADP (R02017, EC 1.17.4.1). Catalysed by ribonucleoside-diphosphate reductase alpha chain: RA0C_1065; ribonucleoside-diphosphate reductase beta chain: RA0C_1066.
2) dADP => dATP. ATP + dADP <=> ADP + dATP (R01137, EC 2.7.4.6). Catalysed by nucleoside-diphosphate kinase: RA0C_2003.
3) New starting compound: GDP => dGDP. dGDP + Thioredoxin disulfide + H2O <=> GDP + Thioredoxin (R02019, EC 1.17.4.1). Catalysed by ribonucleoside-diphosphate reductase alpha chain: RA0C_1065; ribonucleoside-diphosphate reductase beta chain: RA0C_1066.
4) dGDP => dGTP. ATP + dGDP <=> ADP + dGTP (R01857, EC 2.7.4.6). Catalysed by nucleoside-diphosphate kinase: RA0C_2003.
5) New starting compound: CDP => dCDP. dCDP + Thioredoxin disulfide + H2O <=> Thioredoxin + CDP (R02024, EC 1.17.4.1). Catalysed by ribonucleoside-diphosphate reductase alpha chain: RA0C_1065; ribonucleoside-diphosphate reductase beta chain: RA0C_1066.
6) dCDP <=> dCTP. ATP + dCDP <=> ADP + dCTP (R02326, EC 2.7.4.6). Catalysed by nucleoside-diphosphate kinase: RA0C_2003.
7) New starting compound: UDP => dUDP. dUDP + Thioredoxin disulfide + H2O <=> Thioredoxin + UDP (R02018, EC 1.17.4.1). Catalysed by ribonucleoside-diphosphate reductase alpha chain: RA0C_1065; ribonucleoside-diphosphate reductase beta chain: RA0C_1066.
8) dUDP <=> dUTP. ATP + dUDP <=> ADP + dUTP (R02331, EC 2.7.4.6). Catalysed by nucleoside-diphosphate kinase: RA0C_2003.

Reaction sequence 3 (genes listed for only part of it):
1) UDP => dUDP. Reaction R02018 (RA0C_1065, RA0C_1066), as in step 7 of reaction sequence 2.
2) dUDP <=> dUTP. Reaction R02331 (RA0C_2003), as in step 8 of reaction sequence 2.
3) dUTP => dUMP. Reaction R02100. No gene is listed for this step.
4) dUMP => dTMP. dUMP + 5,10-Methylenetetrahydrofolate <=> Dihydrofolate + dTMP (R02101, EC 2.1.1.45). Catalysed by thymidylate synthase: RA0C_0840.
5) dTMP => dTDP. Reaction R02094. No gene is listed for this step.
6) dTDP <=> dTTP. ATP + dTDP <=> ADP + dTTP (R02093, EC 2.7.4.6). Catalysed by nucleoside-diphosphate kinase: RA0C_2003.

Further reactions:
* L-Glutamine => Carbamoyl phosphate. 2 ATP + L-Glutamine + HCO3- + H2O <=> 2 ADP + Orthophosphate + L-Glutamate + Carbamoyl phosphate (R00575, EC 6.3.5.5). Catalysed by carbamoyl-phosphate synthase small subunit: RA0C_0667.
* Carbamoyl phosphate => N-Carbamoyl-L-aspartate. Carbamoyl phosphate + L-Aspartate <=> Orthophosphate + N-Carbamoyl-L-aspartate (R01397, EC 2.1.3.2). Catalysed by aspartate carbamoyltransferase catalytic subunit: RA0C_0668.
* N-Carbamoyl-L-aspartate <=> (S)-Dihydroorotate. (S)-Dihydroorotate + H2O <=> N-Carbamoyl-L-aspartate (R01993, EC 3.5.2.3). Catalysed by dihydroorotase: RA0C_1111.
* (S)-Dihydroorotate <=> Orotate. (S)-Dihydroorotate + Quinone <=> Orotate + Hydroquinone (R01868, EC 1.3.5.2). Catalysed by dihydroorotate dehydrogenase: RA0C_1791.
* Orotate + 5-Phospho-alpha-D-ribose 1-diphosphate <=> Orotidine 5'-phosphate. Orotidine 5'-phosphate + Diphosphate <=> Orotate + 5-Phospho-alpha-D-ribose 1-diphosphate (R01870, EC 2.4.2.10). Catalysed by uridine monophosphate synthetase: RA0C_0394.
* Orotidine 5'-phosphate => UMP. Orotidine 5'-phosphate <=> UMP + CO2 (R00965, EC 4.1.1.23). Catalysed by uridine monophosphate synthetase: RA0C_0394.
* Uracil => UMP. UMP + Diphosphate <=> Uracil + 5-Phospho-alpha-D-ribose 1-diphosphate (R00966, EC 2.4.2.9). Catalysed by uracil phosphoribosyltransferase: RA0C_1811.
* UMP => Uridine. UMP + H2O <=> Uridine + Orthophosphate (R00963, EC 3.1.3.5). Catalysed by 5'-nucleotidase: RA0C_0647; 5'/3'-nucleotidase: RA0C_1447; 5'-nucleotidase / UDP-sugar diphosphatase: RA0C_0648.
* Uridine => UMP. ATP + Uridine <=> ADP + UMP (R00964, EC 2.7.1.48). Catalysed by uridine kinase: RA0C_0469.
* Uridine => UMP. UTP + Uridine <=> UDP + UMP (R00967). Catalysed by uridine kinase: RA0C_0469.
* Uridine => UMP. GTP + Uridine <=> GDP + UMP (R00968, EC 2.7.1.48). Catalysed by uridine kinase: RA0C_0469.
* Uridine => UMP. ITP + Uridine <=> IDP + UMP (R00970). Catalysed by uridine kinase: RA0C_0469.
* Uridine <=> Uracil. Uridine + Orthophosphate <=> Uracil + alpha-D-Ribose 1-phosphate (R01876, EC 2.4.2.3). Catalysed by uridine phosphorylase: RA0C_0426.
* Uridine => UMP. dGTP + Uridine <=> dGDP + UMP (R01880). Catalysed by uridine kinase: RA0C_0469.
* Uridine => UMP. dTTP + Uridine <=> dTDP + UMP (R02097). Catalysed by uridine kinase: RA0C_0469.
* Uridine => UMP. dCTP + Uridine <=> dCDP + UMP (R02327). Catalysed by uridine kinase: RA0C_0469.
* Uridine => UMP. dUTP + Uridine <=> dUDP + UMP (R02332). Catalysed by uridine kinase: RA0C_0469.
* dUMP => Deoxyuridine. dUMP + H2O <=> Deoxyuridine + Orthophosphate (R02102, EC 3.1.3.5). Catalysed by 5'-nucleotidase: RA0C_0647; 5'/3'-nucleotidase: RA0C_1447; 5'-nucleotidase / UDP-sugar diphosphatase: RA0C_0648.
* Deoxyuridine => dUMP. ATP + Deoxyuridine <=> ADP + dUMP (R02099, EC 2.7.1.21). Catalysed by thymidine kinase: RA0C_1429.
* Deoxyuridine <=> Uracil. Deoxyuridine + Orthophosphate <=> Uracil + 2-Deoxy-D-ribose 1-phosphate (R02484, EC 2.4.2.3). Catalysed by uridine phosphorylase: RA0C_0426.
* dTMP => Thymidine. dTMP + H2O <=> Thymidine + Orthophosphate (R01569, EC 3.1.3.5). Catalysed by 5'-nucleotidase: RA0C_0647; 5'/3'-nucleotidase: RA0C_1447; 5'-nucleotidase / UDP-sugar diphosphatase: RA0C_0648.
* Thymidine => dTMP. ATP + Thymidine <=> ADP + dTMP (R01567, EC 2.7.1.21). Catalysed by thymidine kinase: RA0C_1429.
* dTTP => dTMP. dTTP + H2O <=> dTMP + Diphosphate (R11323, EC 3.6.1.-). Catalysed by nucleoside triphosphate pyrophosphatase: RA0C_1158.
* UTP => UMP. UTP + H2O <=> UMP + Diphosphate (R00662, EC 3.6.1.-). Catalysed by nucleoside triphosphate pyrophosphatase: RA0C_1158.
* CTP => CMP. CTP + H2O <=> CMP + Diphosphate (R00515, EC 3.6.1.-). Catalysed by nucleoside triphosphate pyrophosphatase: RA0C_1158.
* Cytidine => CMP. ATP + Cytidine <=> ADP + CMP (R00513, EC 2.7.1.48). Catalysed by uridine kinase: RA0C_0469.
* CMP => Cytidine. CMP + H2O <=> Cytidine + Orthophosphate (R00511, EC 3.1.3.5). Catalysed by 5'-nucleotidase: RA0C_0647; 5'/3'-nucleotidase: RA0C_1447; 5'-nucleotidase / UDP-sugar diphosphatase: RA0C_0648.
* Cytidine => CMP. UTP + Cytidine <=> UDP + CMP (R00516). Catalysed by uridine kinase: RA0C_0469.
* CMP <=> CDP. ATP + CMP <=> ADP + CDP (R00512, EC 2.7.4.25). Catalysed by CMP/dCMP kinase: RA0C_0750.
* dCMP => dUMP. dCMP + H2O <=> dUMP + Ammonia (R01663, EC 3.5.4.12). Catalysed by dCMP deaminase: RA0C_1701.
* dCMP => Deoxycytidine. dCMP + H2O <=> Deoxycytidine + Orthophosphate (R01664, EC 3.1.3.5). Catalysed by 5'-nucleotidase: RA0C_0647; 5'/3'-nucleotidase: RA0C_1447; 5'-nucleotidase / UDP-sugar diphosphatase: RA0C_0648.
* Deoxycytidine => dCMP. ATP + Deoxycytidine <=> ADP + dCMP (R01666, EC 2.7.1.74). Catalysed by deoxyadenosine/deoxycytidine kinase: RA0C_0343.
* dCMP <=> dCDP. ATP + dCMP <=> ADP + dCDP (R01665, EC 2.7.4.25). Catalysed by CMP/dCMP kinase: RA0C_0750.
* 2'-Deoxy-5-hydroxymethylcytidine-5'-diphosphate => 2'-Deoxy-5-hydroxymethylcytidine-5'-triphosphate. 2'-Deoxy-5-hydroxymethylcytidine-5'-diphosphate + ATP <=> 2'-Deoxy-5-hydroxymethylcytidine-5'-triphosphate + ADP (R00139, EC 2.7.4.6). Catalysed by nucleoside-diphosphate kinase: RA0C_2003.
* Deoxycytidine => Deoxyuridine. Deoxycytidine + H2O <=> Deoxyuridine + Ammonia (R02485, EC 3.5.4.5). Catalysed by cytidine deaminase: RA0C_0555.
* Cytidine => CMP. GTP + Cytidine <=> GDP + CMP (R00517, EC 2.7.1.48). Catalysed by uridine kinase: RA0C_0469.
* Cytidine => CMP. dATP + Cytidine <=> dADP + CMP (R01548). Catalysed by uridine kinase: RA0C_0469.
* Cytidine => Uridine. Cytidine + H2O <=> Uridine + Ammonia (R01878, EC 3.5.4.5). Catalysed by cytidine deaminase: RA0C_0555.
* Cytidine => CMP. dGTP + Cytidine <=> dGDP + CMP (R02091). Catalysed by uridine kinase: RA0C_0469.
* Cytidine => CMP. dCTP + Cytidine <=> dCDP + CMP (R02371). Catalysed by uridine kinase: RA0C_0469.
* Cytidine => CMP. dUTP + Cytidine <=> dUDP + CMP (R02372). Catalysed by uridine kinase: RA0C_0469.
* 3'-UMP => Uridine. 3'-UMP + H2O <=> Uridine + Orthophosphate (R01877, EC 3.1.3.6). Catalysed by 5'/3'-nucleotidase: RA0C_1447.
* 3'-CMP => Cytidine. 3'-CMP + H2O <=> Cytidine + Orthophosphate (R02370, EC 3.1.3.6). Catalysed by 5'/3'-nucleotidase: RA0C_1447.

Compounds on the reference map, across all species:
UDP; DNA; RNA; CMP; CTP; L-Glutamine; UTP; Urea; beta-Alanine; UMP; Uracil; CDP; 5-Phospho-alpha-D-ribose 1-diphosphate; Carbamoyl phosphate; Thymine; Thymidine; 3-Oxopropanoate; dCMP; Orotate; Uridine; (S)-Dihydroorotate; dTDP; dTMP; dUMP; Cytosine; Malonate; 5,6-Dihydrouracil; N-Carbamoyl-L-aspartate; dCTP; dTTP; dUTP; Cytidine; Deoxyuridine; 2-Deoxy-D-ribose 1-phosphate; dCDP; Barbiturate; Deoxycytidine; 3',5'-Cyclic CMP; 3-Hydroxypropanoate; Orotidine 5'-phosphate; Pseudouridine 5'-phosphate; (R)-3-Amino-2-methylpropanoate; dUDP; 3'-UMP; Carbamate; Pseudouridine; Methylmalonate; 2',3'-Cyclic CMP; 2',3'-Cyclic UMP; 5-Methylcytosine; 3-Ureidopropionate; 5-Hydroxymethyldeoxycytidylate; 5-Methylbarbiturate; 3'-CMP; P1,P4-Bis(5'-uridyl) tetraphosphate; 2'-Deoxy-5-hydroxymethylcytidine-5'-diphosphate; 2'-Deoxy-5-hydroxymethylcytidine-5'-triphosphate; 3-Oxo-3-ureidopropanoate; (Z)-3-Ureidoacrylate peracid; (Z)-3-Peroxyaminoacrylate; Aminoacrylate; Ureidoacrylate; 3-Oxo-3-ureidoisobutyrate; (R)-5,6-Dihydrothymine; (R)-3-Ureidoisobutyrate; 3',5'-Cyclic UMP

The pathway described above: Pyrimidine metabolism - Riemerella anatipestifer ATCC 11845 = DSM 15868
KEGG pathway rai00240
Class: Metabolism > Nucleotide metabolism

Modules complete in this genome:
* Pyrimidine ribonucleotide biosynthesis, UMP => UDP/UTP,CDP/CTP (M00052)
* Deoxyribonucleotide biosynthesis, ADP/GDP/CDP/UDP => dATP/dGTP/dCTP/dUTP (M00053)

Related pathways:
* Pentose phosphate pathway; Arginine biosynthesis; Alanine, aspartate and glutamate metabolism; Valine, leucine and isoleucine degradation; beta-Alanine metabolism
